Clade-specific metabolism > Brassicaceae > glucosinolate biosynthesis > methylthioalkylmalate dehydrogenase (IPMDH)
Capsicum annuum, MapMan bin assignment (PLAZA 5.0)

Identifier: 30.1.1.4
Parent bin: Clade-specific metabolism > Brassicaceae > glucosinolate biosynthesis

Genes assigned to this bin (1):
- CAN.G610.41
